Citrate cycle (TCA cycle) - Methylacidiphilum infernorum
KEGG pathway min00020
Organism: Methylacidiphilum infernorum (Prokaryotes > Bacteria > Verrucomicrobiota > Methylacidiphilum)
Derived from the reference map by orthology, which does not show that the pathway is active here.
Class: Metabolism > Carbohydrate metabolism

## Citrate cycle (TCA cycle, Krebs cycle) (module M00009, complete in this genome)
(1) Acetyl-CoA + Oxaloacetate <=> Citrate. Citrate + CoA <=> Acetyl-CoA + H2O + Oxaloacetate (R00351, EC 2.3.3.5). Catalysed by 2-methylcitrate synthase: gltA (Minf_0334).
(2) Citrate <=> Isocitrate. Citrate <=> cis-Aconitate + H2O (R01325, EC 4.2.1.3). Catalysed by aconitate hydratase A / 2-methylisocitrate dehydratase: acnA (Minf_1027). Then: Isocitrate <=> cis-Aconitate + H2O (R01900, EC 4.2.1.3). Catalysed by aconitate hydratase A / 2-methylisocitrate dehydratase: acnA. Alternatively: Citrate <=> Isocitrate (R01324, EC 4.2.1.3). Catalysed by aconitate hydratase A / 2-methylisocitrate dehydratase: acnA.
(3) Isocitrate => 2-Oxoglutarate. Isocitrate + NADP+ <=> Oxalosuccinate + NADPH + H+ (R01899, EC 1.1.1.42). Catalysed by isocitrate dehydrogenase: leuB (Minf_0939). Then: Oxalosuccinate <=> 2-Oxoglutarate + CO2 (R00268, EC 1.1.1.42). Catalysed by isocitrate dehydrogenase: leuB. Alternatively: Isocitrate + NADP+ <=> 2-Oxoglutarate + CO2 + NADPH + H+ (R00267, EC 1.1.1.42). Catalysed by isocitrate dehydrogenase: leuB.
(4) 2-Oxoglutarate + Enzyme N6-(lipoyl)lysine => [Dihydrolipoyllysine-residue succinyltransferase] S-succinyldihydrolipoyllysine. 2-Oxoglutarate + Thiamin diphosphate <=> 3-Carboxy-1-hydroxypropyl-ThPP + CO2 (R00621, EC 1.2.4.2). Catalysed by 2-oxoglutarate dehydrogenase E1 component: sucA (Minf_0067). Then: 3-Carboxy-1-hydroxypropyl-ThPP + Enzyme N6-(lipoyl)lysine <=> [Dihydrolipoyllysine-residue succinyltransferase] S-succinyldihydrolipoyllysine + Thiamin diphosphate (R03316, EC 1.2.4.2). Catalysed by 2-oxoglutarate dehydrogenase E1 component: sucA. Alternatively: 2-Oxoglutarate + Enzyme N6-(lipoyl)lysine <=> [Dihydrolipoyllysine-residue succinyltransferase] S-succinyldihydrolipoyllysine + CO2 (R01700, EC 1.2.4.2). Catalysed by 2-oxoglutarate dehydrogenase E1 component: sucA.
(5) [Dihydrolipoyllysine-residue succinyltransferase] S-succinyldihydrolipoyllysine <=> Succinyl-CoA + Enzyme N6-(dihydrolipoyl)lysine. Succinyl-CoA + Enzyme N6-(dihydrolipoyl)lysine <=> CoA + [Dihydrolipoyllysine-residue succinyltransferase] S-succinyldihydrolipoyllysine (R02570, EC 2.3.1.61). Catalysed by 2-oxoglutarate dehydrogenase E2 component (dihydrolipoamide succinyltransferase): aceF (Minf_0068).
(6) Enzyme N6-(dihydrolipoyl)lysine <=> Enzyme N6-(lipoyl)lysine. Enzyme N6-(dihydrolipoyl)lysine + NAD+ <=> Enzyme N6-(lipoyl)lysine + NADH + H+ (R07618, EC 1.8.1.4). Catalysed by dihydrolipoyl dehydrogenase: lpd (Minf_0069), lpd (Minf_1002), lpd (Minf_1201).
(7) Succinyl-CoA <=> Succinate. ATP + Succinate + CoA <=> ADP + Orthophosphate + Succinyl-CoA (R00405, EC 6.2.1.5). Catalysed by succinyl-CoA synthetase alpha subunit: sucD (Minf_1046); succinyl-CoA synthetase beta subunit: sucC (Minf_1045).
(8) Succinate <=> Fumarate. Quinone + Succinate <=> Hydroquinone + Fumarate (R02164, EC 1.3.5.1). Catalysed by succinate dehydrogenase flavoprotein subunit: sdhA (Minf_0388); succinate dehydrogenase iron-sulfur subunit: frdB (Minf_0389); succinate dehydrogenase cytochrome b subunit: sdhC (Minf_0387).
(9) Fumarate <=> (S)-Malate. (S)-Malate <=> Fumarate + H2O (R01082, EC 4.2.1.2). Catalysed by fumarate hydratase, class II: fumC (Minf_0793).
(10) (S)-Malate <=> Oxaloacetate. (S)-Malate + NAD+ <=> Oxaloacetate + NADH + H+ (R00342, EC 1.1.1.37). Catalysed by malate dehydrogenase: mdh (Minf_1373).

## Pyruvate oxidation, pyruvate => acetyl-CoA (module M00307, complete in this genome)
(1) Pyruvate + Thiamin diphosphate => 2-(alpha-Hydroxyethyl)thiamine diphosphate. Pyruvate + Thiamin diphosphate <=> 2-(alpha-Hydroxyethyl)thiamine diphosphate + CO2 (R00014, EC 1.2.4.1). Catalysed by pyruvate dehydrogenase E1 component subunit alpha: acoA (Minf_1006); pyruvate dehydrogenase E1 component subunit beta: acoB (Minf_1005).
(2) 2-(alpha-Hydroxyethyl)thiamine diphosphate + Enzyme N6-(lipoyl)lysine <=> [Dihydrolipoyllysine-residue acetyltransferase] S-acetyldihydrolipoyllysine + Thiamin diphosphate (R03270, EC 1.2.4.1). Catalysed by pyruvate dehydrogenase E1 component subunit alpha: acoA; pyruvate dehydrogenase E1 component subunit beta: acoB.
(3) [Dihydrolipoyllysine-residue acetyltransferase] S-acetyldihydrolipoyllysine <=> Acetyl-CoA + Enzyme N6-(dihydrolipoyl)lysine. Acetyl-CoA + Enzyme N6-(dihydrolipoyl)lysine <=> CoA + [Dihydrolipoyllysine-residue acetyltransferase] S-acetyldihydrolipoyllysine (R02569, EC 2.3.1.12). Catalysed by pyruvate dehydrogenase E2 component (dihydrolipoyllysine-residue acetyltransferase): aceF (Minf_1003).
- Alternative to steps 1-3: Pyruvate => Acetyl-CoA. Pyruvate + CoA + NAD+ <=> Acetyl-CoA + CO2 + NADH + H+ (R00209, EC 1.2.1.104). Catalysed by pyruvate dehydrogenase E1 component subunit alpha: acoA; pyruvate dehydrogenase E1 component subunit beta: acoB; dihydrolipoyl dehydrogenase: lpd; pyruvate dehydrogenase E2 component (dihydrolipoyllysine-residue acetyltransferase): aceF. Alternatively: 2 Reduced ferredoxin + Acetyl-CoA + CO2 + 2 H+ <=> 2 Oxidized ferredoxin + Pyruvate + CoA (R01196, EC 1.2.7.1). Catalysed by pyruvate-ferredoxin/flavodoxin oxidoreductase: porB (Minf_2386). Alternatively: Pyruvate + CoA + Oxidized flavodoxin <=> Acetyl-CoA + CO2 + Reduced flavodoxin (R10866, EC 1.2.8.1). Catalysed by pyruvate-ferredoxin/flavodoxin oxidoreductase: porB.
(4) Enzyme N6-(dihydrolipoyl)lysine <=> Enzyme N6-(lipoyl)lysine. Reaction R07618 (lpd), as in step 6 of module M00009.

## Further reactions
- Oxaloacetate => Phosphoenolpyruvate. ATP + Oxaloacetate <=> ADP + Phosphoenolpyruvate + CO2 (R00341, EC 4.1.1.49). Catalysed by phosphoenolpyruvate carboxykinase (ATP): pckA (Minf_0887).

## Modules complete in this genome
- Citrate cycle, first carbon oxidation, oxaloacetate => 2-oxoglutarate (M00010)
- Citrate cycle, second carbon oxidation, 2-oxoglutarate => oxaloacetate (M00011)
- Gluconeogenesis, oxaloacetate => fructose-6P (M00003)
- Citrate cycle (TCA cycle, Krebs cycle) (M00009)
- Pyruvate oxidation, pyruvate => acetyl-CoA (M00307)
- Methylcitrate cycle (M00982)
